EMBL GEMs Francisella tularensis subsp tularensis SCHU S4: Glycerophospholipid metabolism
Organism: Francisella tularensis subsp tularensis SCHU S4
122 reactions and 14 genes.
The model file names no subsystems; reactions are grouped by the subsystem or pathway that their identifiers have in BiGG, VMH, KEGG or MetaCyc, so a group may be only a fragment of its pathway.

1. Acyl-(acyl carrier protein):phosphate acyltransferase (C12:0) (ACPPAT120)
   Dodecanoyl-ACP (n-C12:0ACP) + H+ + Phosphate → Acyl carrier protein + Dodecanoly-phosphate (n-C12:0)  (cytosol)
   Genes: YP_170321.1 and YP_170325.1

2. Acyl-phosphate:glycerol-3-phosphate acyltransferase (C12:0) (APG3PAT120)
   Dodecanoly-phosphate (n-C12:0) + Glycerol 3-phosphate → 1-dodecanoyl-sn-glycerol 3-phosphate + H+ + Phosphate  (cytosol)
   Genes: YP_170096.1

3. 1-tetradecanoyl-sn-glycerol 3-phosphate O-acyltransferase (n-C12:0) (AGPAT120), EC 2.3.1.51
   1-dodecanoyl-sn-glycerol 3-phosphate + Dodecanoyl-ACP (n-C12:0ACP) → Acyl carrier protein + 1,2-didodecanoyl-sn-glycerol 3-phosphate  (cytosol)
   Genes: YP_170654.1

4. CDP-diacylglycerol synthetase (n-C12:0) (DASYN120), EC 2.7.7.41
   CTP + H+ + 1,2-didodecanoyl-sn-glycerol 3-phosphate → CDP-1,2-didodecanoylglycerol + Diphosphate  (cytosol)
   Genes: YP_169367.1

5. Phosphatidylglycerol synthase (n-C12:0) (PGSA120), EC 2.7.8.5
   CDP-1,2-didodecanoylglycerol + Glycerol 3-phosphate → CMP + H+ + Phosphatidylglycerophosphate (didodecanoyl, n-C12:0)  (cytosol)
   Genes: YP_169369.1

6. Phosphatidylserine syntase (n-C12:0) (PSSA120), EC 2.7.8.8
   CDP-1,2-didodecanoylglycerol + L-Serine → CMP + H+ + Phosphatidylserine (didodecanoyl, n-C12:0)  (cytosol)
   Genes: YP_169840.1

7. Phosphatidylserine decarboxylase (n-C12:0) (PSD120), EC 4.1.1.65
   H+ + Phosphatidylserine (didodecanoyl, n-C12:0) → CO2 + Phosphatidylethanolamine (didodecanoyl, n-C12:0)  (cytosol)
   Genes: YP_169429.2

8. Acyl-(acyl carrier protein):phosphate acyltransferase (C14:0) (ACPPAT140)
   H+ + Myristoyl-ACP (n-C14:0ACP) + Phosphate → Acyl carrier protein + Tetradecanoyl-phosphate (n-C14:0)  (cytosol)
   Genes: YP_170321.1 and YP_170325.1

9. Acyl-phosphate:glycerol-3-phosphate acyltransferase (C14:0) (APG3PAT140)
   Glycerol 3-phosphate + Tetradecanoyl-phosphate (n-C14:0) → 1-tetradecanoyl-sn-glycerol 3-phosphate + H+ + Phosphate  (cytosol)
   Genes: YP_170096.1

10. 1-tetradecanoyl-sn-glycerol 3-phosphate O-acyltransferase (n-C14:0) (AGPAT140), EC 2.3.1.51
   1-tetradecanoyl-sn-glycerol 3-phosphate + Myristoyl-ACP (n-C14:0ACP) → Acyl carrier protein + 1,2-ditetradecanoyl-sn-glycerol 3-phosphate  (cytosol)
   Genes: YP_170654.1

11. CDP-diacylglycerol synthetase (n-C14:0) (DASYN140), EC 2.7.7.41
   CTP + H+ + 1,2-ditetradecanoyl-sn-glycerol 3-phosphate → CDP-1,2-ditetradecanoylglycerol + Diphosphate  (cytosol)
   Genes: YP_169367.1

12. Phosphatidylglycerol synthase (n-C14:0) (PGSA140)
   CDP-1,2-ditetradecanoylglycerol + Glycerol 3-phosphate → CMP + H+ + Phosphatidylglycerophosphate (ditetradecanoyl, n-C14:0)  (cytosol)
   Genes: YP_169369.1

13. Phosphatidylserine syntase (n-C14:0) (PSSA140)
   CDP-1,2-ditetradecanoylglycerol + L-Serine → CMP + H+ + Phosphatidylserine (ditetradecanoyl, n-C14:0)  (cytosol)
   Genes: YP_169840.1

14. Phosphatidylserine decarboxylase (n-C14:0) (PSD140)
   H+ + Phosphatidylserine (ditetradecanoyl, n-C14:0) → CO2 + Phosphatidylethanolamine (ditetradecanoyl, n-C14:0)  (cytosol)
   Genes: YP_169429.2

15. Acyl-(acyl carrier protein):phosphate acyltransferase (C14:1) (ACPPAT141)
   H+ + Phosphate + Cis-tetradec-7-enoyl-[acyl-carrier protein] (n-C14:1) → Acyl carrier protein + Tetradecanoyl-phosphate (n-C14:1)  (cytosol)
   Genes: YP_170321.1 and YP_170325.1

16. Acyl-phosphate:glycerol-3-phosphate acyltransferase (C14:1) (APG3PAT141)
   Glycerol 3-phosphate + Tetradecanoyl-phosphate (n-C14:1) → 1-tetradec-7-enoyl-sn-glycerol 3-phosphate + H+ + Phosphate  (cytosol)
   Genes: YP_170096.1

17. 1-tetradec-7-enoyl-sn-glycerol 3-phosphate O-acyltransferase (n-C14:1) (AGPAT141), EC 2.3.1.51
   1-tetradec-7-enoyl-sn-glycerol 3-phosphate + Cis-tetradec-7-enoyl-[acyl-carrier protein] (n-C14:1) → Acyl carrier protein + 1,2-ditetradec-7-enoyl-sn-glycerol 3-phosphate  (cytosol)
   Genes: YP_170654.1

18. CDP-diacylglycerol synthetase (n-C14:1) (DASYN141), EC 2.7.7.41
   CTP + H+ + 1,2-ditetradec-7-enoyl-sn-glycerol 3-phosphate → CDP-1,2-ditetradec-7-enoylglycerol + Diphosphate  (cytosol)
   Genes: YP_169367.1

19. Phosphatidylglycerol synthase (n-C14:1) (PGSA141)
   CDP-1,2-ditetradec-7-enoylglycerol + Glycerol 3-phosphate → CMP + H+ + Phosphatidylglycerophosphate (ditetradec-7-enoyl, n-C14:1)  (cytosol)
   Genes: YP_169369.1

20. Phosphatidylserine syntase (n-C14:1) (PSSA141)
   CDP-1,2-ditetradec-7-enoylglycerol + L-Serine → CMP + H+ + Phosphatidylserine (ditetradec-7-enoyl, n-C14:1)  (cytosol)
   Genes: YP_169840.1

21. Phosphatidylserine decarboxylase (n-C14:1) (PSD141)
   H+ + Phosphatidylserine (ditetradec-7-enoyl, n-C14:1) → CO2 + Phosphatidylethanolamine (ditetradec-7-enoyl, n-C14:1)  (cytosol)
   Genes: YP_169429.2

22. Acyl-(acyl carrier protein):phosphate acyltransferase (C16:0) (ACPPAT160)
   H+ + Palmitoyl-ACP (n-C16:0ACP) + Phosphate → Acyl carrier protein + Hexadecanoyl-phosphate (n-C16:0)  (cytosol)
   Genes: YP_170321.1 and YP_170325.1

23. Acyl-phosphate:glycerol-3-phosphate acyltransferase (C16:0) (APG3PAT160)
   Glycerol 3-phosphate + Hexadecanoyl-phosphate (n-C16:0) → 1-hexadecanoyl-sn-glycerol 3-phosphate + H+ + Phosphate  (cytosol)
   Genes: YP_170096.1

24. 1-hexadecanoyl-sn-glycerol 3-phosphate O-acyltransferase (n-C16:0) (AGPAT160), EC 2.3.1.51
   1-hexadecanoyl-sn-glycerol 3-phosphate + Palmitoyl-ACP (n-C16:0ACP) → Acyl carrier protein + 1,2-dihexadecanoyl-sn-glycerol 3-phosphate  (cytosol)
   Genes: YP_170653.1 or YP_170654.1

25. CDP-diacylglycerol synthetase (n-C16:0) (DASYN160), EC 2.7.7.41
   CTP + H+ + 1,2-dihexadecanoyl-sn-glycerol 3-phosphate → CDP-1,2-dihexadecanoylglycerol + Diphosphate  (cytosol)
   Genes: YP_169367.1

26. CDPPT160
   CDP-1,2-dihexadecanoylglycerol + Myo-Inositol → CMP + H+ + Phosphatidyl 1D myo inositol  (cytosol)

27. Phosphatidylglycerol synthase (n-C16:0) (PGSA160), EC 2.7.8.5
   CDP-1,2-dihexadecanoylglycerol + Glycerol 3-phosphate → CMP + H+ + Phosphatidylglycerophosphate (dihexadecanoyl, n-C16:0)  (cytosol)
   Genes: YP_169369.1

28. Phosphatidylserine syntase (n-C16:0) (PSSA160), EC 2.7.8.8
   CDP-1,2-dihexadecanoylglycerol + L-Serine → CMP + H+ + Phosphatidylserine (dihexadecanoyl, n-C16:0)  (cytosol)
   Genes: YP_169840.1

29. Phosphatidylserine decarboxylase (n-C16:0) (PSD160), EC 4.1.1.65
   H+ + Phosphatidylserine (dihexadecanoyl, n-C16:0) → CO2 + Phosphatidylethanolamine (dihexadecanoyl, n-C16:0)  (cytosol)
   Genes: YP_169429.2

30. Acyl-(acyl carrier protein):phosphate acyltransferase (C16:1) (ACPPAT161)
   H+ + Cis-hexadec-9-enoyl-[acyl-carrier protein] (n-C16:1) + Phosphate → Acyl carrier protein + Hexadecanoyl-phosphate (n-C16:1)  (cytosol)
   Genes: YP_170321.1 and YP_170325.1

31. Acyl-phosphate:glycerol-3-phosphate acyltransferase (C16:1) (APG3PAT161)
   Glycerol 3-phosphate + Hexadecanoyl-phosphate (n-C16:1) → 1-hexadec-9-enoyl-sn-glycerol 3-phosphate + H+ + Phosphate  (cytosol)
   Genes: YP_170096.1

32. 1-hexadec-7-enoyl-sn-glycerol 3-phosphate O-acyltransferase (n-C16:1) (AGPAT161), EC 2.3.1.51
   1-hexadec-9-enoyl-sn-glycerol 3-phosphate + Cis-hexadec-9-enoyl-[acyl-carrier protein] (n-C16:1) → Acyl carrier protein + 1,2-dihexadec-9-enoyl-sn-glycerol 3-phosphate  (cytosol)
   Genes: YP_170654.1

33. CDP-diacylglycerol synthetase (n-C16:1) (DASYN161), EC 2.7.7.41
   CTP + H+ + 1,2-dihexadec-9-enoyl-sn-glycerol 3-phosphate → CDP-1,2-dihexadec-9-enoylglycerol + Diphosphate  (cytosol)
   Genes: YP_169367.1

34. Phosphatidylglycerol synthase (n-C16:1) (PGSA161), EC 2.7.8.5
   CDP-1,2-dihexadec-9-enoylglycerol + Glycerol 3-phosphate → CMP + H+ + Phosphatidylglycerophosphate (dihexadec-9-enoyl, n-C16:1)  (cytosol)
   Genes: YP_169369.1

35. Phosphatidylserine syntase (n-C16:1) (PSSA161), EC 2.7.8.8
   CDP-1,2-dihexadec-9-enoylglycerol + L-Serine → CMP + H+ + Phosphatidylserine (dihexadec-9-enoyl, n-C16:1)  (cytosol)
   Genes: YP_169840.1

36. Phosphatidylserine decarboxylase (n-C16:1) (PSD161), EC 4.1.1.65
   H+ + Phosphatidylserine (dihexadec-9-enoyl, n-C16:1) → CO2 + Phosphatidylethanolamine (dihexadec-9enoyl, n-C16:1)  (cytosol)
   Genes: YP_169429.2

37. Acyl-(acyl carrier protein):phosphate acyltransferase (C18:0) (ACPPAT180)
   H+ + Octadecanoyl-ACP (n-C18:0ACP) + Phosphate → Acyl carrier protein + Octadecanoyl-phosphate (n-C18:0)  (cytosol)
   Genes: YP_170321.1 and YP_170325.1

38. Acyl-phosphate:glycerol-3-phosphate acyltransferase (C18:0) (APG3PAT180)
   Glycerol 3-phosphate + Octadecanoyl-phosphate (n-C18:0) → 1-octadecanoyl-sn-glycerol 3-phosphate + H+ + Phosphate  (cytosol)
   Genes: YP_170096.1

39. 1-octadecanoyl-sn-glycerol 3-phosphate O-acyltransferase (n-C18:0) (AGPAT180), EC 2.3.1.51
   1-octadecanoyl-sn-glycerol 3-phosphate + Octadecanoyl-ACP (n-C18:0ACP) → Acyl carrier protein + 1,2-dioctadecanoyl-sn-glycerol 3-phosphate  (cytosol)
   Genes: YP_170654.1

40. CDP-diacylglycerol synthetase (n-C18:0) (DASYN180), EC 2.7.7.41
   CTP + H+ + 1,2-dioctadecanoyl-sn-glycerol 3-phosphate → CDP-1,2-dioctadecanoylglycerol + Diphosphate  (cytosol)
   Genes: YP_169367.1

41. Phosphatidylglycerol synthase (n-C18:0) (PGSA180), EC 2.7.8.5
   CDP-1,2-dioctadecanoylglycerol + Glycerol 3-phosphate → CMP + H+ + Phosphatidylglycerophosphate (dioctadecanoyl, n-C18:0)  (cytosol)
   Genes: YP_169369.1

42. Phosphatidylserine syntase (n-C18:0) (PSSA180), EC 2.7.8.8
   CDP-1,2-dioctadecanoylglycerol + L-Serine → CMP + H+ + Phosphatidylserine (dioctadecanoyl, n-C18:0)  (cytosol)
   Genes: YP_169840.1

43. Phosphatidylserine decarboxylase (n-C18:0) (PSD180), EC 4.1.1.65
   H+ + Phosphatidylserine (dioctadecanoyl, n-C18:0) → CO2 + Phosphatidylethanolamine (dioctadecanoyl, n-C18:0)  (cytosol)
   Genes: YP_169429.2

44. Acyl-(acyl carrier protein):phosphate acyltransferase (C18:1) (ACPPAT181)
   H+ + Cis-octadec-11-enoyl-[acyl-carrier protein] (n-C18:1) + Phosphate → Acyl carrier protein + Octadecanoyl-phosphate (n-C18:1)  (cytosol)
   Genes: YP_170321.1 and YP_170325.1

45. Acyl-phosphate:glycerol-3-phosphate acyltransferase (C18:1) (APG3PAT181)
   Glycerol 3-phosphate + Octadecanoyl-phosphate (n-C18:1) → 1-octadec-11-enoyl-sn-glycerol 3-phosphate + H+ + Phosphate  (cytosol)
   Genes: YP_170096.1

46. 1-octadec-7-enoyl-sn-glycerol 3-phosphate O-acyltransferase (n-C18:1) (AGPAT181), EC 2.3.1.51
   1-octadec-11-enoyl-sn-glycerol 3-phosphate + Cis-octadec-11-enoyl-[acyl-carrier protein] (n-C18:1) → Acyl carrier protein + 1,2-dioctadec-11-enoyl-sn-glycerol 3-phosphate  (cytosol)
   Genes: YP_170654.1

47. CDP-diacylglycerol synthetase (n-C18:1) (DASYN181), EC 2.7.7.41
   CTP + H+ + 1,2-dioctadec-11-enoyl-sn-glycerol 3-phosphate → CDP-1,2-dioctadec-11-enoylglycerol + Diphosphate  (cytosol)
   Genes: YP_169367.1

48. Phosphatidylglycerol synthase (n-C18:1) (PGSA181), EC 2.7.8.5
   CDP-1,2-dioctadec-11-enoylglycerol + Glycerol 3-phosphate → CMP + H+ + Phosphatidylglycerophosphate (dioctadec-11-enoyl, n-C18:1)  (cytosol)
   Genes: YP_169369.1

49. Phosphatidylserine syntase (n-C18:1) (PSSA181), EC 2.7.8.8
   CDP-1,2-dioctadec-11-enoylglycerol + L-Serine → CMP + H+ + Phosphatidylserine (dioctadec-11-enoyl, n-C18:1)  (cytosol)
   Genes: YP_169840.1

50. Phosphatidylserine decarboxylase (n-C18:1) (PSD181), EC 4.1.1.65
   H+ + Phosphatidylserine (dioctadec-11-enoyl, n-C18:1) → CO2 + Phosphatidylethanolamine (dioctadec-11-enoyl, n-C18:1)  (cytosol)
   Genes: YP_169429.2

51. Diacylglycerol kinase (n-C16:0) (DAGK160), EC 2.7.1.107
   1,2-Diacyl-sn-glycerol (dihexadecanoyl, n-C16:0) + ATP → ADP + H+ + 1,2-dihexadecanoyl-sn-glycerol 3-phosphate  (cytosol)

52. Lysophospholipase L2 (2-acylglycerophosphoethanolamine, n-C14:1) (LPLIPAL2E141)
   2-Acyl-sn-glycero-3-phosphoethanolamine (n-C14:1) + H2O → Sn-Glycero-3-phosphoethanolamine + H+ + Tetradecenoate (n-C14:1)  (cytosol)

53. Glycerophosphodiester phosphodiesterase (Glycerophosphoethanolamine) (GPDDA2), EC 3.1.4.46
   Sn-Glycero-3-phosphoethanolamine + H2O → Ethanolamine + Glycerol 3-phosphate + H+  (cytosol)
   Genes: YP_169739.1 or YP_170104.1

54. Glycerol-3-phosphate dehydrogenase (NAD) (G3PD1), EC 1.1.1.94
   Glycerol 3-phosphate + NAD+ ⇌ Dihydroxyacetone phosphate + H+ + NADH  (cytosol)
   Genes: YP_169871.1

55. Glycerol-3-phosphate dehydrogenase (NADP) (G3PD2_1), EC 1.1.1.94
   Dihydroxyacetone phosphate + H+ + NADPH → Glycerol 3-phosphate + NADP+  (cytosol)
   Genes: YP_169871.1

56. 2-acyl-glycerophospho-ethanolamine acyltransferase (n-C14:1) (2AGPEAT141)
   2-Acyl-sn-glycero-3-phosphoethanolamine (n-C14:1) + ATP + Tetradecenoate (n-C14:1) → AMP + Phosphatidylethanolamine (ditetradec-7-enoyl, n-C14:1) + Diphosphate  (cytosol)
   Genes: YP_169710.1

57. 2-acyl-glycerophospho-glycerol acyltransferase (n-C14:1) (2AGPGAT141)
   2-Acyl-sn-glycero-3-phosphoglycerol (n-C14:1) + ATP + Tetradecenoate (n-C14:1) → AMP + Phosphatidylglycerol (ditetradec-7-enoyl, n-C14:1) + Diphosphate  (cytosol)
   Genes: YP_169710.1

58. Lysophospholipase L2 (2-acylglycerophosphoethanolamine, n-C16:1) (LPLIPAL2E161)
   2-Acyl-sn-glycero-3-phosphoethanolamine (n-C16:1) + H2O → Sn-Glycero-3-phosphoethanolamine + H+ + Hexadecenoate (n-C16:1)  (cytosol)

59. 2-acyl-glycerophospho-ethanolamine acyltransferase (n-C16:1) (2AGPEAT161)
   2-Acyl-sn-glycero-3-phosphoethanolamine (n-C16:1) + ATP + Hexadecenoate (n-C16:1) → AMP + Phosphatidylethanolamine (dihexadec-9enoyl, n-C16:1) + Diphosphate  (cytosol)
   Genes: YP_169710.1

60. 2-acyl-glycerophospho-glycerol acyltransferase (n-C16:1) (2AGPGAT161)
   2-Acyl-sn-glycero-3-phosphoglycerol (n-C16:1) + ATP + Hexadecenoate (n-C16:1) → AMP + Phosphatidylglycerol (dihexadec-9-enoyl, n-C16:1) + Diphosphate  (cytosol)
   Genes: YP_169710.1

61. Lysophospholipase L2 (2-acylglycerophosphoglycerol, n-C12:0) (LPLIPAL2G120)
   2-Acyl-sn-glycero-3-phosphoglycerol (n-C12:0) + H2O → Dodecanoate (n-C12:0) + Glycerophosphoglycerol + H+  (cytosol)

62. 2-acyl-glycerophospho-ethanolamine acyltransferase (n-C12:0) (2AGPEAT120)
   2-Acyl-sn-glycero-3-phosphoethanolamine (n-C12:0) + ATP + Dodecanoate (n-C12:0) → AMP + Phosphatidylethanolamine (didodecanoyl, n-C12:0) + Diphosphate  (cytosol)
   Genes: YP_169710.1

63. 2-acyl-glycerophospho-glycerol acyltransferase (n-C12:0) (2AGPGAT120)
   2-Acyl-sn-glycero-3-phosphoglycerol (n-C12:0) + ATP + Dodecanoate (n-C12:0) → AMP + Phosphatidylglycerol (didodecanoyl, n-C12:0) + Diphosphate  (cytosol)
   Genes: YP_169710.1

64. Glycerophosphodiester phosphodiesterase (Glycerophosphoglycerol) (GPDDA4), EC 3.1.4.46
   Glycerophosphoglycerol + H2O → Glycerol + Glycerol 3-phosphate + H+  (cytosol)
   Genes: YP_169739.1

65. Lysophospholipase L2 (2-acylglycerophosphoglycerol, n-C14:0) (LPLIPAL2G140)
   2-Acyl-sn-glycero-3-phosphoglycerol (n-C14:0) + H2O → Glycerophosphoglycerol + H+ + Tetradecanoate (n-C14:0)  (cytosol)

66. 2-acyl-glycerophospho-ethanolamine acyltransferase (n-C14:0) (2AGPEAT140)
   2-Acyl-sn-glycero-3-phosphoethanolamine (n-C14:0) + ATP + Tetradecanoate (n-C14:0) → AMP + Phosphatidylethanolamine (ditetradecanoyl, n-C14:0) + Diphosphate  (cytosol)
   Genes: YP_169710.1

67. 2-acyl-glycerophospho-glycerol acyltransferase (n-C14:0) (2AGPGAT140)
   2-Acyl-sn-glycero-3-phosphoglycerol (n-C14:0) + ATP + Tetradecanoate (n-C14:0) → AMP + Phosphatidylglycerol (ditetradecanoyl, n-C14:0) + Diphosphate  (cytosol)
   Genes: YP_169710.1

68. Lysophospholipase L2 (2-acylglycerophosphoglycerol, n-C14:1) (LPLIPAL2G141)
   2-Acyl-sn-glycero-3-phosphoglycerol (n-C14:1) + H2O → Glycerophosphoglycerol + H+ + Tetradecenoate (n-C14:1)  (cytosol)

69. Lysophospholipase L2 (2-acylglycerophosphoglycerol, n-C16:0) (LPLIPAL2G160)
   2-Acyl-sn-glycero-3-phosphoglycerol (n-C16:0) + H2O → Glycerophosphoglycerol + H+ + Hexadecanoate (n-C16:0)  (cytosol)

70. 2-acyl-glycerophospho-ethanolamine acyltransferase (n-C16:0) (2AGPEAT160), EC 2.3.1.40
   2-Acyl-sn-glycero-3-phosphoethanolamine (n-C16:0) + ATP + Hexadecanoate (n-C16:0) → AMP + Phosphatidylethanolamine (dihexadecanoyl, n-C16:0) + Diphosphate  (cytosol)
   Genes: YP_169710.1

71. 2-acyl-glycerophospho-glycerol acyltransferase (n-C16:0) (2AGPGAT160)
   2-Acyl-sn-glycero-3-phosphoglycerol (n-C16:0) + ATP + Hexadecanoate (n-C16:0) → AMP + Phosphatidylglycerol (dihexadecanoyl, n-C16:0) + Diphosphate  (cytosol)
   Genes: YP_169710.1

72. Lysophospholipase L2 (2-acylglycerophosphoglycerol, n-C16:1) (LPLIPAL2G161)
   2-Acyl-sn-glycero-3-phosphoglycerol (n-C16:1) + H2O → Glycerophosphoglycerol + H+ + Hexadecenoate (n-C16:1)  (cytosol)

73. Lysophospholipase L2 (2-acylglycerophosphoglycerol, n-C18:0) (LPLIPAL2G180)
   2-Acyl-sn-glycero-3-phosphoglycerol (n-C18:0) + H2O → Glycerophosphoglycerol + H+ + Octadecanoate (n-C18:0)  (cytosol)

74. 2-acyl-glycerophospho-ethanolamine acyltransferase (n-C18:0) (2AGPEAT180), EC 2.3.1.40
   2-Acyl-sn-glycero-3-phosphoethanolamine (n-C18:0) + ATP + Octadecanoate (n-C18:0) → AMP + Phosphatidylethanolamine (dioctadecanoyl, n-C18:0) + Diphosphate  (cytosol)
   Genes: YP_169710.1

75. 2-acyl-glycerophospho-glycerol acyltransferase (n-C18:0) (2AGPGAT180)
   2-Acyl-sn-glycero-3-phosphoglycerol (n-C18:0) + ATP + Octadecanoate (n-C18:0) → AMP + Phosphatidylglycerol (dioctadecanoyl, n-C18:0) + Diphosphate  (cytosol)
   Genes: YP_169710.1

76. Lysophospholipase L2 (2-acylglycerophosphoglycerol, n-C18:1) (LPLIPAL2G181)
   2-Acyl-sn-glycero-3-phosphoglycerol (n-C18:1) + H2O → Glycerophosphoglycerol + H+ + Octadecenoate (n-C18:1)  (cytosol)

77. 2-acyl-glycerophospho-ethanolamine acyltransferase (n-C18:1) (2AGPEAT181)
   2-Acyl-sn-glycero-3-phosphoethanolamine (n-C18:1) + ATP + Octadecenoate (n-C18:1) → AMP + Phosphatidylethanolamine (dioctadec-11-enoyl, n-C18:1) + Diphosphate  (cytosol)
   Genes: YP_169710.1

78. 2-acyl-glycerophospho-glycerol acyltransferase (n-C18:1) (2AGPGAT181)
   2-Acyl-sn-glycero-3-phosphoglycerol (n-C18:1) + ATP + Octadecenoate (n-C18:1) → AMP + Phosphatidylglycerol (dioctadec-11-enoyl, n-C18:1) + Diphosphate  (cytosol)
   Genes: YP_169710.1

79. Phosphatidylglycerol phosphate phosphatase (periplasm, n-C14:0) (PGPP120pp), EC 3.1.3.27
   H2O + Phosphatidylglycerophosphate (didodecanoyl, n-C12:0) → Phosphatidylglycerol (didodecanoyl, n-C12:0) + Phosphate  (periplasm)

80. Phospholipase A1 (phosphatidylglycerol, n-C12:0) (periplasm) (PLIPA1G120pp)
   H2O + Phosphatidylglycerol (didodecanoyl, n-C12:0) → 2-Acyl-sn-glycero-3-phosphoglycerol (n-C12:0) + Dodecanoate (n-C12:0) + H+  (periplasm)

81. Phosphatidylglycerol phosphate phosphatase (periplasm, n-C14:0) (PGPP140pp)
   H2O + Phosphatidylglycerophosphate (ditetradecanoyl, n-C14:0) → Phosphatidylglycerol (ditetradecanoyl, n-C14:0) + Phosphate  (periplasm)

82. Phospholipase A1 (phosphatidylglycerol, n-C14:0) (periplasm) (PLIPA1G140pp)
   H2O + Phosphatidylglycerol (ditetradecanoyl, n-C14:0) → 2-Acyl-sn-glycero-3-phosphoglycerol (n-C14:0) + H+ + Tetradecanoate (n-C14:0)  (periplasm)

83. Phosphatidylglycerol phosphate phosphatase (periplasm, n-C14:1) (PGPP141pp)
   H2O + Phosphatidylglycerophosphate (ditetradec-7-enoyl, n-C14:1) → Phosphatidylglycerol (ditetradec-7-enoyl, n-C14:1) + Phosphate  (periplasm)

84. Phospholipase A1 (phosphatidylglycerol, n-C14:1) (periplasm) (PLIPA1G141pp)
   H2O + Phosphatidylglycerol (ditetradec-7-enoyl, n-C14:1) → 2-Acyl-sn-glycero-3-phosphoglycerol (n-C14:1) + H+ + Tetradecenoate (n-C14:1)  (periplasm)

85. Phosphatidylglycerol phosphate phosphatase (periplasm, n-C16:0) (PGPP160pp), EC 3.1.3.27
   H2O + Phosphatidylglycerophosphate (dihexadecanoyl, n-C16:0) → Phosphatidylglycerol (dihexadecanoyl, n-C16:0) + Phosphate  (periplasm)

86. Phospholipase A1 (phosphatidylglycerol, n-C16:0) (periplasm) (PLIPA1G160pp)
   H2O + Phosphatidylglycerol (dihexadecanoyl, n-C16:0) → 2-Acyl-sn-glycero-3-phosphoglycerol (n-C16:0) + H+ + Hexadecanoate (n-C16:0)  (periplasm)

87. Phosphatidylglycerol phosphate phosphatase (periplasm, n-C16:1) (PGPP161pp), EC 3.1.3.27
   H2O + Phosphatidylglycerophosphate (dihexadec-9-enoyl, n-C16:1) → Phosphatidylglycerol (dihexadec-9-enoyl, n-C16:1) + Phosphate  (periplasm)

88. Phospholipase A1 (phosphatidylglycerol, n-C16:1) (periplasm) (PLIPA1G161pp)
   H2O + Phosphatidylglycerol (dihexadec-9-enoyl, n-C16:1) → 2-Acyl-sn-glycero-3-phosphoglycerol (n-C16:1) + H+ + Hexadecenoate (n-C16:1)  (periplasm)

89. Phosphatidylglycerol phosphate phosphatase (periplasm, n-C18:0) (PGPP180pp), EC 3.1.3.27
   H2O + Phosphatidylglycerophosphate (dioctadecanoyl, n-C18:0) → Phosphatidylglycerol (dioctadecanoyl, n-C18:0) + Phosphate  (periplasm)

90. Phospholipase A1 (phosphatidylglycerol, n-C18:0) (periplasm) (PLIPA1G180pp)
   H2O + Phosphatidylglycerol (dioctadecanoyl, n-C18:0) → 2-Acyl-sn-glycero-3-phosphoglycerol (n-C18:0) + H+ + Octadecanoate (n-C18:0)  (periplasm)

91. Phosphatidylglycerol phosphate phosphatase (periplasm, n-C18:1) (PGPP181pp), EC 3.1.3.27
   H2O + Phosphatidylglycerophosphate (dioctadec-11-enoyl, n-C18:1) → Phosphatidylglycerol (dioctadec-11-enoyl, n-C18:1) + Phosphate  (periplasm)

92. Phospholipase A1 (phosphatidylglycerol, n-C18:1) (periplasm) (PLIPA1G181pp)
   H2O + Phosphatidylglycerol (dioctadec-11-enoyl, n-C18:1) → 2-Acyl-sn-glycero-3-phosphoglycerol (n-C18:1) + H+ + Octadecenoate (n-C18:1)  (periplasm)

93. Phospholipase A1 (phosphatidylethanolamine, n-C12:0) (periplasm) (PLIPA1E120pp)
   H2O + Phosphatidylethanolamine (didodecanoyl, n-C12:0) → 2-Acyl-sn-glycero-3-phosphoethanolamine (n-C12:0) + Dodecanoate (n-C12:0) + H+  (periplasm)

94. Phospholipase A1 (phosphatidylethanolamine, n-C14:0) (periplasm) (PLIPA1E140pp)
   H2O + Phosphatidylethanolamine (ditetradecanoyl, n-C14:0) → 2-Acyl-sn-glycero-3-phosphoethanolamine (n-C14:0) + H+ + Tetradecanoate (n-C14:0)  (periplasm)

95. Phospholipase A1 (phosphatidylethanolamine, n-C14:1) (periplasm) (PLIPA1E141pp)
   H2O + Phosphatidylethanolamine (ditetradec-7-enoyl, n-C14:1) → 2-Acyl-sn-glycero-3-phosphoethanolamine (n-C14:1) + H+ + Tetradecenoate (n-C14:1)  (periplasm)

96. Phospholipase A1 (phosphatidylethanolamine, n-C16:1) (periplasm) (PLIPA1E161pp)
   H2O + Phosphatidylethanolamine (dihexadec-9enoyl, n-C16:1) → 2-Acyl-sn-glycero-3-phosphoethanolamine (n-C16:1) + H+ + Hexadecenoate (n-C16:1)  (periplasm)

97. Phospholipase A1 (phosphatidylethanolamine, n-C18:1) (periplasm) (PLIPA1E181pp)
   H2O + Phosphatidylethanolamine (dioctadec-11-enoyl, n-C18:1) → 2-Acyl-sn-glycero-3-phosphoethanolamine (n-C18:1) + H+ + Octadecenoate (n-C18:1)  (periplasm)

98. Phospholipase A2 (phosphatidate, n-C12:0) (periplasm) (PLIPA2A120pp), EC 3.1.1.4
   H2O + 1,2-didodecanoyl-sn-glycerol 3-phosphate → 1-dodecanoyl-sn-glycerol 3-phosphate + Dodecanoate (n-C12:0) + H+  (periplasm)

99. Lysophospholipase L1 (2-acylglycerophosphotidate, n-C12:0) (periplasm) (LPLIPAL1A120pp), EC 3.1.1.5
   1-dodecanoyl-sn-glycerol 3-phosphate + H2O → Dodecanoate (n-C12:0) + Glycerol 3-phosphate + H+  (periplasm)
   Genes: YP_170001.1

100. Phospholipase A2 (phosphatidate, n-C14:0) (periplasm) (PLIPA2A140pp), EC 3.1.1.4
   H2O + 1,2-ditetradecanoyl-sn-glycerol 3-phosphate → 1-tetradecanoyl-sn-glycerol 3-phosphate + H+ + Tetradecanoate (n-C14:0)  (periplasm)

101. Lysophospholipase L1 (2-acylglycerophosphotidate, n-C14:0) (periplasm) (LPLIPAL1A140pp), EC 3.1.1.5
   1-tetradecanoyl-sn-glycerol 3-phosphate + H2O → Glycerol 3-phosphate + H+ + Tetradecanoate (n-C14:0)  (periplasm)
   Genes: YP_170001.1

102. Phospholipase A2 (phosphatidate, n-C14:1) (periplasm) (PLIPA2A141pp), EC 3.1.1.4
   H2O + 1,2-ditetradec-7-enoyl-sn-glycerol 3-phosphate → 1-tetradec-7-enoyl-sn-glycerol 3-phosphate + H+ + Tetradecenoate (n-C14:1)  (periplasm)

103. Lysophospholipase L1 (2-acylglycerophosphotidate, n-C14:1) (periplasm) (LPLIPAL1A141pp), EC 3.1.1.5
   1-tetradec-7-enoyl-sn-glycerol 3-phosphate + H2O → Glycerol 3-phosphate + H+ + Tetradecenoate (n-C14:1)  (periplasm)
   Genes: YP_170001.1

104. Phospholipase A2 (phosphatidate, n-C16:0) (periplasm) (PLIPA2A160pp), EC 3.1.1.4
   H2O + 1,2-dihexadecanoyl-sn-glycerol 3-phosphate → 1-hexadecanoyl-sn-glycerol 3-phosphate + H+ + Hexadecanoate (n-C16:0)  (periplasm)

105. Lysophospholipase L1 (2-acylglycerophosphotidate, n-C16:0) (periplasm) (LPLIPAL1A160pp), EC 3.1.1.5
   1-hexadecanoyl-sn-glycerol 3-phosphate + H2O → Glycerol 3-phosphate + H+ + Hexadecanoate (n-C16:0)  (periplasm)
   Genes: YP_170001.1

106. Phospholipase A2 (phosphatidate, n-C16:1) (periplasm) (PLIPA2A161pp)
   H2O + 1,2-dihexadec-9-enoyl-sn-glycerol 3-phosphate → 1-hexadec-9-enoyl-sn-glycerol 3-phosphate + H+ + Hexadecenoate (n-C16:1)  (periplasm)

107. Lysophospholipase L1 (2-acylglycerophosphotidate, n-C16:1) (periplasm) (LPLIPAL1A161pp)
   1-hexadec-9-enoyl-sn-glycerol 3-phosphate + H2O → Glycerol 3-phosphate + H+ + Hexadecenoate (n-C16:1)  (periplasm)
   Genes: YP_170001.1

108. Phospholipase A2 (phosphatidate, n-C18:0) (periplasm) (PLIPA2A180pp), EC 3.1.1.4
   H2O + 1,2-dioctadecanoyl-sn-glycerol 3-phosphate → 1-octadecanoyl-sn-glycerol 3-phosphate + H+ + Octadecanoate (n-C18:0)  (periplasm)

109. Lysophospholipase L1 (2-acylglycerophosphotidate, n-C18:0) (periplasm) (LPLIPAL1A180pp), EC 3.1.1.5
   1-octadecanoyl-sn-glycerol 3-phosphate + H2O → Glycerol 3-phosphate + H+ + Octadecanoate (n-C18:0)  (periplasm)
   Genes: YP_170001.1

110. Phospholipase A2 (phosphatidate, n-C18:1) (periplasm) (PLIPA2A181pp)
   H2O + 1,2-dioctadec-11-enoyl-sn-glycerol 3-phosphate → 1-octadec-11-enoyl-sn-glycerol 3-phosphate + H+ + Octadecenoate (n-C18:1)  (periplasm)

111. Lysophospholipase L1 (2-acylglycerophosphotidate, n-C18:1) (periplasm) (LPLIPAL1A181pp)
   1-octadec-11-enoyl-sn-glycerol 3-phosphate + H2O → Glycerol 3-phosphate + H+ + Octadecenoate (n-C18:1)  (periplasm)
   Genes: YP_170001.1

112. Phospholipase A2 (phosphatidylethanolamine, n-C12:0) (periplasm) (PLIPA2E120pp)
   H2O + Phosphatidylethanolamine (didodecanoyl, n-C12:0) → 1-Acyl-sn-glycero-3-phosphoethanolamine (n-C12:0) + Dodecanoate (n-C12:0) + H+  (periplasm)

113. Lysophospholipase L1 (2-acylglycerophosphoethanolamine, n-C12:0) (periplasm) (LPLIPAL1E120pp)
   1-Acyl-sn-glycero-3-phosphoethanolamine (n-C12:0) + H2O → Dodecanoate (n-C12:0) + Sn-Glycero-3-phosphoethanolamine + H+  (periplasm)
   Genes: YP_170001.1

114. Phospholipase A2 (phosphatidylethanolamine, n-C14:0) (periplasm) (PLIPA2E140pp)
   H2O + Phosphatidylethanolamine (ditetradecanoyl, n-C14:0) → 1-Acyl-sn-glycero-3-phosphoethanolamine (n-C14:0) + H+ + Tetradecanoate (n-C14:0)  (periplasm)

115. Lysophospholipase L1 (2-acylglycerophosphoethanolamine, n-C14:0) (periplasm) (LPLIPAL1E140pp)
   1-Acyl-sn-glycero-3-phosphoethanolamine (n-C14:0) + H2O → Sn-Glycero-3-phosphoethanolamine + H+ + Tetradecanoate (n-C14:0)  (periplasm)
   Genes: YP_170001.1

116. Phospholipase A2 (phosphatidylethanolamine, n-C16:0) (periplasm) (PLIPA2E160pp)
   H2O + Phosphatidylethanolamine (dihexadecanoyl, n-C16:0) → 1-Acyl-sn-glycero-3-phosphoethanolamine (n-C16:0) + H+ + Hexadecanoate (n-C16:0)  (periplasm)

117. Lysophospholipase L1 (2-acylglycerophosphoethanolamine, n-C16:0) (periplasm) (LPLIPAL1E160pp)
   1-Acyl-sn-glycero-3-phosphoethanolamine (n-C16:0) + H2O → Sn-Glycero-3-phosphoethanolamine + H+ + Hexadecanoate (n-C16:0)  (periplasm)
   Genes: YP_170001.1

118. Phospholipase A2 (phosphatidylethanolamine, n-C18:0) (periplasm) (PLIPA2E180pp)
   H2O + Phosphatidylethanolamine (dioctadecanoyl, n-C18:0) → 1-Acyl-sn-glycero-3-phosphoethanolamine (n-C18:0) + H+ + Octadecanoate (n-C18:0)  (periplasm)

119. Lysophospholipase L1 (2-acylglycerophosphoethanolamine, n-C18:0) (periplasm) (LPLIPAL1E180pp)
   1-Acyl-sn-glycero-3-phosphoethanolamine (n-C18:0) + H2O → Sn-Glycero-3-phosphoethanolamine + H+ + Octadecanoate (n-C18:0)  (periplasm)
   Genes: YP_170001.1

120. Phospholipase A2 (phosphatidylethanolamine, n-C18:1) (periplasm) (PLIPA2E181pp)
   H2O + Phosphatidylethanolamine (dioctadec-11-enoyl, n-C18:1) → 1-Acyl-sn-glycero-3-phosphoethanolamine (n-C18:1) + H+ + Octadecenoate (n-C18:1)  (periplasm)

121. Lysophospholipase L1 (2-acylglycerophosphoethanolamine, n-C18:1) (periplasm) (LPLIPAL1E181pp)
   1-Acyl-sn-glycero-3-phosphoethanolamine (n-C18:1) + H2O → Sn-Glycero-3-phosphoethanolamine + H+ + Octadecenoate (n-C18:1)  (periplasm)
   Genes: YP_170001.1

122. Sulfite reductase (SO3R)
   5 H+ + 3 NADH + Sulfite → 3 H2O + Hydrogen sulfide + 3 NAD+  (cytosol)